Protein biosynthesis > mRNA quality control > NMD Nonsense-Mediated Decay > co-effector protein (UPF3)
Brassica oleracea, MapMan bin assignment (PLAZA 5.0)

Identifier: 17.3.2.5
Parent bin: Protein biosynthesis > mRNA quality control > NMD Nonsense-Mediated Decay

Genes assigned to this bin (3):
- BolC5t32519H
- BolC6t36349H
- BolC8t47884H
